Tetrahydrofolate interconversion in Heliomicrobium undosum

Class: One-carbon metabolism. Proteins placed by automatic annotation (unreviewed entries).

Member: glycine hydroxymethyltransferase (EC 2.1.2.1). Genes: glyA (GTO91_13665, A0A845LCX7)
  (6R)-5,10-methylene-5,6,7,8-tetrahydrofolate + glycine + H2O = (6S)-5,6,7,8-tetrahydrofolate + L-serine [RHEA:15481]
Member: methylenetetrahydrofolate reductase (NADH) (EC 1.5.1.54); methylenetetrahydrofolate reductase [NAD(P)H] (EC 1.5.1.20). Genes: GTO91_12815 (A0A845L6D0)
  (6S)-5-methyl-5,6,7,8-tetrahydrofolate + NAD(+) = (6R)-5,10-methylene-5,6,7,8-tetrahydrofolate + NADH + H(+) [RHEA:19821]
Member: formate--tetrahydrofolate ligase (EC 6.3.4.3). Genes: fhs (GTO91_06420, A0A845L2L8)
  (6S)-5,6,7,8-tetrahydrofolate + formate + ATP = (6R)-10-formyltetrahydrofolate + ADP + phosphate [RHEA:20221]
Member: methenyltetrahydrofolate cyclohydrolase (EC 3.5.4.9); methylenetetrahydrofolate dehydrogenase (NADP(+)) (EC 1.5.1.5). Genes: folD (GTO91_00355, A0A845L007)
  (6R)-5,10-methenyltetrahydrofolate + H2O = (6R)-10-formyltetrahydrofolate + H(+) [RHEA:23700]
  (6R)-5,10-methylene-5,6,7,8-tetrahydrofolate + NADP(+) = (6R)-5,10-methenyltetrahydrofolate + NADPH [RHEA:22812]
